Organism: Bradyrhizobium rifense. Proteins placed by automatic annotation (unreviewed entries).

Sub-pathway: L-histidine from 5-phospho-alpha-D-ribose 1-diphosphate
Step 1 of 9: ATP phosphoribosyltransferase (EC 2.4.2.17). Genes: hisG (FXB40_32670, A0A5D3K444)
  1-(5-phospho-beta-D-ribosyl)-ATP + diphosphate = 5-phospho-alpha-D-ribose 1-diphosphate + ATP [RHEA:18473]
Step 2 of 9: phosphoribosyl-ATP diphosphatase (EC 3.6.1.31). Genes: hisE (FXB40_37175, A0A5D3K5M6), hisE (FXB40_17935, A0A5D3KH40)
  1-(5-phospho-beta-D-ribosyl)-ATP + H2O = 1-(5-phospho-beta-D-ribosyl)-5'-AMP + diphosphate + H(+) [RHEA:22828]
Step 3 of 9: phosphoribosyl-AMP cyclohydrolase (EC 3.5.4.19); phosphoribosyl-ATP diphosphatase (EC 3.6.1.31). Genes: hisI (FXB40_43490, A0A5D3K6M3)
  1-(5-phospho-beta-D-ribosyl)-5'-AMP + H2O = 1-(5-phospho-beta-D-ribosyl)-5-[(5-phospho-beta-D-ribosylamino)methylideneamino]imidazole-4-carboxamide [RHEA:20049]
  1-(5-phospho-beta-D-ribosyl)-ATP + H2O = 1-(5-phospho-beta-D-ribosyl)-5'-AMP + diphosphate + H(+) [RHEA:22828]
Step 4 of 9: 1-(5-phosphoribosyl)-5-[(5-phosphoribosylamino)methylideneamino]imidazole-4-carboxamide isomerase (EC 5.3.1.16). Genes: hisA (FXB40_37185, A0A5D3K6Y3)
  1-(5-phospho-beta-D-ribosyl)-5-[(5-phospho-beta-D-ribosylamino)methylideneamino]imidazole-4-carboxamide = 5-[(5-phospho-1-deoxy-D-ribulos-1-ylimino)methylamino]-1-(5-phospho-beta-D-ribosyl)imidazole-4-carboxamide [RHEA:15469]
Step 5 of 9: imidazole glycerol-phosphate synthase (EC 4.3.2.10). Genes: hisF (FXB40_37180, A0A5D3K2Z9)
  5-[(5-phospho-1-deoxy-D-ribulos-1-ylimino)methylamino]-1-(5-phospho-beta-D-ribosyl)imidazole-4-carboxamide + L-glutamine = D-erythro-1-(imidazol-4-yl)glycerol 3-phosphate + 5-amino-1-(5-phospho-beta-D-ribosyl)imidazole-4-carboxamide + L-glutamate + H(+) [RHEA:24793]
Step 5 of 9: imidazole glycerol-phosphate synthase (EC 4.3.2.10); glutaminase (EC 3.5.1.2). Genes: hisH (FXB40_37190, A0A5D3K1A1)
  5-[(5-phospho-1-deoxy-D-ribulos-1-ylimino)methylamino]-1-(5-phospho-beta-D-ribosyl)imidazole-4-carboxamide + L-glutamine = D-erythro-1-(imidazol-4-yl)glycerol 3-phosphate + 5-amino-1-(5-phospho-beta-D-ribosyl)imidazole-4-carboxamide + L-glutamate + H(+) [RHEA:24793]
  L-glutamine + H2O = L-glutamate + NH4(+) [RHEA:15889]
Step 6 of 9: imidazoleglycerol-phosphate dehydratase (EC 4.2.1.19). Genes: hisB (FXB40_37200, A0A5D3K130)
  D-erythro-1-(imidazol-4-yl)glycerol 3-phosphate = 3-(imidazol-4-yl)-2-oxopropyl phosphate + H2O [RHEA:11040]
Step 7 of 9: histidinol-phosphate transaminase (EC 2.6.1.9). Genes: hisC (FXB40_47420, A0A5D3JVY4), hisC (FXB40_26205, A0A5D3KAW9), hisC (FXB40_25380, A0A5D3KCI3)
  L-histidinol phosphate + 2-oxoglutarate = 3-(imidazol-4-yl)-2-oxopropyl phosphate + L-glutamate [RHEA:23744]
Step 8 of 9: histidinol-phosphatase (EC 3.1.3.15). Genes: hisN (FXB40_08300, A0A5D3KX75)
  L-histidinol phosphate + H2O = L-histidinol + phosphate [RHEA:14465]
Step 9 of 9: histidinol dehydrogenase (EC 1.1.1.23). Genes: hisD (FXB40_23815, A0A5D3KGU6)
  L-histidinol + 2 NAD(+) + H2O = L-histidine + 2 NADH + 3 H(+) [RHEA:20641]

Pathway: L-histidine biosynthesis (amino-acid biosynthesis) in Bradyrhizobium rifense.
